Cellular respiration > oxidative phosphorylation > NADH dehydrogenase complex > non-core modules > alpha subcomplex > component NDUFA12
Triticum aestivum, MapMan bin assignment (PLAZA 5.0)

Identifier: 2.4.1.4.1.9
Parent bin: Cellular respiration > oxidative phosphorylation > NADH dehydrogenase complex > non-core modules > alpha subcomplex

Genes assigned to this bin (2):
- LOC123050860 (probable NADH dehydrogenase [ubiquinone] 1 alpha subcomplex subunit 12)
- LOC123126573 (probable NADH dehydrogenase [ubiquinone] 1 alpha subcomplex subunit 12)
